DNA replication in Galbibacter orientalis DSM 19592

Class: Genetic information processing. Proteins placed by automatic annotation (unreviewed entries).

Member: ribonucleoside-diphosphate reductase (EC 1.17.4.1). Genes: JoomaDRAFT_1481 (I3C4F3)
  a 2'-deoxyribonucleoside 5'-diphosphate + [thioredoxin]-disulfide + H2O = a ribonucleoside 5'-diphosphate + [thioredoxin]-dithiol [RHEA:23252]
Other members. Genes: JoomaDRAFT_1480 (I3C4F2)
